Organism: Actinoplanes campanulatus. Proteins placed by automatic annotation (unreviewed entries).

Other members. Genes: FHR83_004535 (A0A7W5AIU4)

Pathway: LPS core biosynthesis (bacterial outer membrane biogenesis) in Actinoplanes campanulatus.
